# Carbon fixation in photosynthetic organisms - Dehalobacter restrictus
KEGG pathway drs00710
Organism: Dehalobacter restrictus (Prokaryotes > Bacteria > Clostridia > Dehalobacter)
Derived from the reference map by orthology, which does not show that the pathway is active here.
Class: Metabolism > Energy metabolism

Reductive pentose phosphate cycle (Calvin cycle) (module M00165, partly present)
(1) CO2 + D-Ribulose 1,5-bisphosphate => 3-Phospho-D-glycerate. Reaction R00024. No gene is listed for this step.
(2) 3-Phospho-D-glycerate => 3-Phospho-D-glyceroyl phosphate. ATP + 3-Phospho-D-glycerate <=> ADP + 3-Phospho-D-glyceroyl phosphate (R01512, EC 2.7.2.3). Catalysed by phosphoglycerate kinase: pgk (DEHRE_13990).
(3) 3-Phospho-D-glyceroyl phosphate => D-Glyceraldehyde 3-phosphate. D-Glyceraldehyde 3-phosphate + Orthophosphate + NAD+ <=> 3-Phospho-D-glyceroyl phosphate + NADH + H+ (R01061, EC 1.2.1.12). Catalysed by glyceraldehyde 3-phosphate dehydrogenase (phosphorylating): gapA (DEHRE_07340).
(4) D-Glyceraldehyde 3-phosphate <=> Glycerone phosphate (R01015, EC 5.3.1.1). Catalysed by triosephosphate isomerase (TIM): tpiA (DEHRE_13985).
(5) D-Glyceraldehyde 3-phosphate + Glycerone phosphate => D-Fructose 1,6-bisphosphate. D-Fructose 1,6-bisphosphate <=> Glycerone phosphate + D-Glyceraldehyde 3-phosphate (R01068, EC 4.1.2.13). Catalysed by fructose-bisphosphate aldolase, class II: DEHRE_13840.
(6) D-Fructose 1,6-bisphosphate => D-Fructose 6-phosphate. D-Fructose 1,6-bisphosphate + H2O <=> D-Fructose 6-phosphate + Orthophosphate (R00762, EC 3.1.3.11). Catalysed by fructose-1,6-bisphosphatase II: glpX (DEHRE_14320).
(7) D-Fructose 6-phosphate + D-Glyceraldehyde 3-phosphate <=> D-Erythrose 4-phosphate + D-Xylulose 5-phosphate (R01067, EC 2.2.1.1). Catalysed by transketolase: DEHRE_14110, DEHRE_14115.
(8) D-Erythrose 4-phosphate + Glycerone phosphate => Sedoheptulose 1,7-bisphosphate. Sedoheptulose 1,7-bisphosphate <=> Glycerone phosphate + D-Erythrose 4-phosphate (R01829, EC 4.1.2.13). Catalysed by fructose-bisphosphate aldolase, class II: DEHRE_13840.
(9) From the product of step 7: D-Erythrose 4-phosphate + D-Fructose 6-phosphate => Sedoheptulose 7-phosphate + D-Glyceraldehyde 3-phosphate. Sedoheptulose 7-phosphate + D-Glyceraldehyde 3-phosphate <=> D-Erythrose 4-phosphate + D-Fructose 6-phosphate (R08575, EC 2.2.1.2). Catalysed by transaldolase: DEHRE_14325.
(10) From the product of step 8: Sedoheptulose 1,7-bisphosphate => Sedoheptulose 7-phosphate. Reaction R01845. No gene is listed for this step.
(11) Sedoheptulose 7-phosphate + D-Glyceraldehyde 3-phosphate <=> D-Ribose 5-phosphate + D-Xylulose 5-phosphate (R01641, EC 2.2.1.1). Catalysed by transketolase: DEHRE_14110, DEHRE_14115.
(12) D-Ribose 5-phosphate <=> D-Ribulose 5-phosphate (R01056, EC 5.3.1.6). Catalysed by ribose 5-phosphate isomerase B: DEHRE_14270.
(13) From the product of step 11: D-Xylulose 5-phosphate => D-Ribulose 5-phosphate. D-Ribulose 5-phosphate <=> D-Xylulose 5-phosphate (R01529, EC 5.1.3.1). Catalysed by ribulose-phosphate 3-epimerase: DEHRE_05160.
(14) D-Ribulose 5-phosphate => D-Ribulose 1,5-bisphosphate. Reaction R01523. No gene is listed for this step.

Further reactions
- Pyruvate => Phosphoenolpyruvate. ATP + Pyruvate + Orthophosphate <=> AMP + Phosphoenolpyruvate + Diphosphate (R00206, EC 2.7.9.1). Catalysed by pyruvate, orthophosphate dikinase: DEHRE_03175.
